Carbohydrate-active enzymes of one genome, by CAZy family (JGI protein ids).
Glycoside Hydrolases (GH) in 298 proteins; GlycosylTransferases (GT) in 90 proteins; Polysaccharide Lyases (PL) in 19 proteins; Carbohydrate Esterases (CE) in 32 proteins; Auxiliary Activitys (AA) in 99 proteins; Carbohydrate-Binding Modules (CBM) in 63 proteins

GH1 (1): 320282
GH2 (10): 138993; 116088; 315569; 76697; 313384; 319116; 248233; 278736; 325581; 324392
GH3 (17): 42014; 311807; 146203; 169328; 289705; 135488; 283842; 132245; 110822; 327541; 322620; 309053; 304516; 272784; 308126; 188294; 184880
GH5 (17): 311073; 6865; 304165; 239080; 321260; 92657; 329210; 280924; 330113; 316429; 322291; 262115; 112879; 83588; 328254; 326390; 315810
GH6 (1): 327890
GH7 (4): 240351; 329889; 304864; 117519
GH7+CBM1 (1): 309489
GH10 (1): 263870
GH10+CBM1 (1): 326120
GH11 (2): 312004; 316191
GH11+CBM1 (1): 292429
GH12 (3): 14772; 138734; 280380
GH13 (3): 321772; 323735; 302080
GH13+CBM20 (1): 97591
GH13+GH133 (1): 2459
GH15 (1): 2149
GH15+CBM20 (2): 323821; 327481
GH16 (15): 239836; 132594; 320000; 305737; 328822; 267462; 134944; 266864; 310577; 307908; 132489; 260485; 251462; 230857; 318886
GH16+CBM1 (1): 324314
GH17 (7): 119481; 285699; 324527; 321126; 75704; 326501; 329089
GH18 (12): 265671; 114283; 256189; 150816; 170671; 303969; 308213; 329333; 329304; 100563; 187246; 309480
GH18+CBM1 (2): 309812; 316877
GH20 (3): 225890; 266853; 308183
GH24 (1): 291144
GH25 (1): 190242
GH26 (1): 316011
GH27 (2): 187905; 311313
GH27+CBM35 (1): 317211
GH28 (10): 326201; 317816; 314020; 329460; 91318; 324668; 114206; 284288; 324141; 159137
GH29 (1): 330476
GH30 (4): 328547; 306720; 305654; 327794
GH31 (6): 312412; 315383; 220555; 290155; 328154; 95899
GH32 (1): 112554
GH35 (4): 330230; 306250; 326148; 160162
GH36 (2): 281264; 60702
GH37 (2): 199613; 287050
GH38 (1): 267638
GH43 (13): 320051; 177882; 227238; 270485; 329709; 322277; 326057; 318703; 267854; 102221; 302439; 324941; 146804
GH43+CBM35 (3): 305076; 308070; 326457
GH43+CBM91 (3): 310899; 302324; 292086
GH43+CBMnc (4): 76414; 323158; 329490; 323525
GH45 (4): 326712; 283729; 325877; 318979
GH47 (9): 184016; 308870; 325177; 41442; 203474; 305583; 311812; 257269; 177611
GH49 (1): 304352
GH51 (2): 303397; 324776
GH53 (1): 321130
GH54 (1): 274804
GH54+CBM42 (3): 310488; 327790; 326532
GH55 (9): 320440; 272977; 236868; 250874; 173216; 317143; 305772; 115397; 273489
GH62 (1): 307087
GH63 (1): 286831
GH64 (5): 71971; 286200; 308312; 329133; 326203
GH67 (1): 297704
GH71 (4): 321802; 274164; 212459; 174982
GH72 (3): 314370; 25909; 271163
GH72+CBM43 (2): 286691; 295919
GH74+CBM1 (1): 325103
GH75 (1): 323388
GH76 (10): 298436; 170581; 313275; 159147; 305185; 312924; 276908; 146969; 229991; 308705
GH76+CBM13 (2): 330233; 297450
GH78 (4): 310177; 325037; 301638; 311787
GH79 (5): 308789; 301680; 272733; 318780; 139579
GH81 (1): 308442
GH81+CBM92 (1): 236904
GH89 (1): 39160
GH92 (6): 217082; 285724; 202296; 272407; 290589; 330366
GH93 (3): 287942; 279862; 308247
GH94 (1): 250265
GH95 (2): 324011; 317813
GH105 (3): 126899; 311708; 325591
GH114 (1): 316462
GH115 (2): 284832; 328483
GH125 (3): 317196; 236754; 92813
GH127 (1): 142950
GH128 (5): 312163; 316764; 312530; 303016; 273723
GH131 (1): 310731
GH131+CBM1 (1): 250681
GH132 (2): 283665; 36150
GH135 (1): 311469
GH142 (2): 308560; 277186
GH146 (2): 309050; 304294
GH152 (1): 279245
GH154 (1): 328706
GH195 (1): 58503
GHnc (9): 324886; 185723; 314677; 279979; 140687; 274327; 270188; 326814; 322701
GT1 (6): 307195; 289626; 316024; 139777; 290759; 303706
GT2 (12): 59623; 75384; 290425; 265856; 78098; 291355; 206879; 283748; 284545; 315259; 10879; 315806
GT3 (1): 89111
GT4 (4): 294165; 298945; 106930; 322362
GT8 (3): 289054; 278598; 300734
GT15 (6): 76960; 110599; 325111; 1041; 271883; 243795
GT17 (1): 163491
GT20 (3): 267106; 37417; 248968
GT21 (1): 294097
GT22 (4): 297070; 269990; 278051; 281001
GT24 (1): 289808
GT31 (1): 15196
GT32 (4): 279393; 297619; 286201; 305400
GT33 (1): 207993
GT34 (2): 294210; 301374
GT35 (1): 225604
GT39 (3): 313095; 266254; 288298
GT41 (1): 320689
GT48 (1): 231663
GT50 (1): 61076
GT57 (2): 291585; 308073
GT58 (1): 325369
GT59 (1): 217015
GT62 (4): 76022; 308118; 275055; 305141
GT66 (1): 287036
GT69 (1): 309424
GT71 (1): 247116
GT76 (1): 115897
GT90 (6): 270467; 27414; 282218; 312241; 318278; 169492
GT91 (1): 276670
GT139 (1): 295050
GTnc (13): 311081; 283908; 278308; 265498; 292869; 203386; 104834; 286405; 296893; 278768; 299260; 307274; 99601
PL1 (8): 282784; 312951; 326848; 324062; 215219; 314789; 309612; 325169
PL3 (2): 324783; 139319
PL4 (4): 322285; 328408; 270350; 152557
PL7 (1): 298324
PL9 (1): 73858
PL20 (1): 309426
PL26 (1): 325861
PL42 (1): 307506
CE1 (5): 302702; 296926; 209903; 308515; 306797
CE3 (1): 324007
CE4 (2): 290562; 265854
CE5 (6): 319573; 285666; 320738; 197272; 278221; 268556
CE5+CBM1 (1): 292427
CE8 (2): 324142; 130670
CE9 (1): 42003
CE12 (4): 264586; 313930; 318371; 194372
CE15 (2): 296151; 327725
CE16 (3): 27883; 322708; 322252
CEnc (4): 322111; 326809; 325968; 329785
AA1 (12): 328031; 304965; 329844; 211730; 157802; 284000; 280421; 317429; 308928; 312736; 316444; 301727
AA2 (4): 212139; 324272; 43012; 267437
AA3 (34): 323190; 326035; 291150; 268480; 322878; 316931; 285520; 300437; 186760; 2212; 204690; 270314; 298300; 66083; 306575; 113323; 299667; 327037; 242690; 324532; 112074; 255757; 282999; 310978; 97153; 262903; 324400; 113479; 286912; 292209; 322081; 306283; 276313; 282961
AA4 (3): 323614; 314178; 316361
AA5 (2): 302368; 105
AA6 (1): 289639
AA7 (1): 307552
AA8 (3): 302394; 234954; 330472
AA8+AA3 (1): 328000
AA8+AA3+CBM1 (1): 162303
AA9 (17): 327759; 326236; 300130; 306279; 303972; 268406; 318289; 307800; 324372; 311074; 301468; 313523; 307456; 317055; 314405; 324108; 218697
AA9+CBM1 (5): 83399; 214824; 226206; 318344; 248822
AA9+CBM18 (1): 329028
AA11 (4): 15131; 271994; 35897; 329912
AA12 (3): 314067; 324891; 306045
AA16 (2): 318183; 326211
AAnc (2): 328690; 310132
CBM1 (2): 319063; 314222
CBM1+GH5 (2): 320203; 60443
CBM1+GH6 (1): 160542
CBM13 (2): 255827; 320342
CBM18+CE4+CBM18 (1): 151981
CBM18+GH16 (1): 326827
CBM18+GH18 (1): 321489
CBM21 (1): 156671
CBM32+AA5 (1): 321375
CBM35+GH26 (1): 319160
CBM48 (2): 271948; 312694
CBM48+GH13 (1): 277597
CBM50 (2): 321492; 147659
CBM50+CBM50 (1): 297788
CBM50+CBM50+CBM18+GH18 (1): 324113
CBM50+CBM50+CBM50+CBM50+CBM50 (1): 321494
CBM50+GH18 (1): 308774
CBM63 (1): 3633
CBMnc (1): 124959

The entry described above is Xylaria sp. FL0043 v1.0 (XylFL0043).